Clusters of the STRING functional association network
Organism: Escherichia coli CFT073

Mixed, incl. Galactarate metabolic process, and Enolase C-terminal domain-like: yfaU, yfaV, yfaW, yfaX, ygcX, ygcY, c3353, c3354, c3355, yhaD, yhaE, yhaF, yhaU, yhaG
Galactarate metabolic process, and D-Glucarate dehydratase-like: ygcX, ygcY, c3353, yhaD, yhaE, yhaF, yhaU, yhaG
Mixed, incl. FAD-dependent oxidoreductase SdhA/FrdA/AprA, and Xylose isomerase-like TIM barrel: c5298, c5299, c5302, c5303, c5304
Mixed, incl. Ascorbate and aldarate metabolism, and TRAP transporter solute receptor DctP: c0334, c0335, c0336, c3750, c3751, c3752, c3753, c3754, c3755, ygiK, yiaI, yiaJ, yiaK, yiaL, yiaM, yiaN, yiaO, lyxK, sgbH, sgbU, sgbE, c4488, yjfR, sgaT, c5282, sgaB, ptxA, sgaH, sgaU, sgaE, c5431, c5432, c5433, c5434
Ascorbate and aldarate metabolism, and TRAP transporter solute receptor, DctP family: c0334, c0335, c0336, yiaI, yiaJ, yiaK, yiaL, yiaM, yiaN, yiaO, lyxK, sgbH, sgbU, sgbE, c4488, yjfR, sgaT, sgaB, ptxA, sgaH, sgaU, sgaE
Ascorbate and aldarate metabolism: c0334, c0335, c0336, c4488, yjfR, sgaT, sgaB, ptxA, sgaH, sgaU, sgaE
Lactone catabolic process, and PTS system sugar-specific permease component: yjfR, sgaT, sgaB, ptxA, sgaH
Ascorbate and aldarate metabolism, and TRAP transporter solute receptor, DctP family: yiaM, yiaN, yiaO, lyxK, sgbH, sgbU, sgbE
Mixed, incl. tRNA wobble uridine modification, and ubiE/COQ5 methyltransferase family: smtA, yecD, yecE, yecN, yecO, yecP
Mixed, incl. TRAP transporter solute receptor DctP, and TRAP transporter large membrane protein DctM: c3750, c3751, c3752, c3753, c3754, c3755, ygiK, c5431, c5432, c5433, c5434
TRAP transporter solute receptor DctP, and TRAP transporter large membrane protein DctM: c3754, c3755, ygiK, c5431, c5432, c5433
Mixed, incl. Four-carbon acid sugar kinase, N-terminal domain, and Citrate transporter: c0757, c0758, c0759, c0760, c0762, c0763, c0764, c0765, c0767, ygbI, ygbJ, ygbK, ygbL, ygbM, ygbN
Mixed, incl. Citrate transporter-like domain, and Integral membrane protein TerC family: c0757, c0758, c0759, c0760, c0762
Mixed, incl. Hydroxypyruvate isomerase-like, and Four-carbon acid sugar kinase, N-terminal domain: ygbJ, ygbK, ygbL, ygbM, ygbN
Mixed, incl. LysR substrate binding domain, and DNA binding HTH domain, AraC-type: araC, yafC, c0408, c0409, c0410, c0411, c0412, ykgA, ykgD, yahB, c0719, ybhD, ybhH, ybhI, c1801, c1802, ycdI, c1937, oprR, c1939, yneJ, sotB, marC, marR, marA, marB, ynfL, ydiP, lysP, yeiE, yeiH, lrhA, dsdC, ypdC, xapR, c2938, xapB, xapA, yfeN, yfeR, yfeH, yfiE, lysR, ygfI, yhjC, c4550, yidL, ilvY, c4761, yijO, oxyR, soxS, soxR, melR, yjiE
LysR substrate binding domain, and DNA binding HTH domain, AraC-type: araC, yafC, c0408, c0409, c0410, c0411, c0412, ykgA, ykgD, yahB, c0719, ybhD, ybhH, ybhI, c1801, c1802, ycdI, c1937, oprR, c1939, yneJ, sotB, marC, marR, marA, marB, ynfL, ydiP, lrhA, dsdC, ypdC, yfeR, yfeH, yfiE, lysR, ygfI, yhjC, c4550, yidL, ilvY, c4761, yijO, oxyR, soxS, soxR, melR, yjiE
LysR substrate binding domain, and DNA binding HTH domain, AraC-type: araC, yafC, c0408, c0409, c0410, c0411, c0412, ykgA, ykgD, yahB, c1801, c1802, ycdI, c1937, oprR, c1939, yneJ, sotB, marC, marR, marA, marB, ynfL, ydiP, lrhA, dsdC, ypdC, yfeR, yfeH, yfiE, lysR, yhjC, c4550, yidL, ilvY, c4761, yijO, oxyR, soxS, soxR, melR, yjiE
LysR substrate binding domain, and NAD(P)H-binding: yafC, c0408, c0409, c0410, c0411, c0412, yahB, c1801, c1802, ycdI, c1937, oprR, c1939, yneJ, sotB, ynfL, lrhA, dsdC, yfiE, lysR, yhjC, ilvY, c4761, oxyR
LysR substrate binding domain, and NADH:flavin oxidoreductase / NADH oxidase family: yafC, c0408, c0409, c0410, c0411, c0412, yahB, ycdI, yneJ, sotB, ynfL, lrhA, dsdC, yfiE, lysR, yhjC, ilvY, c4761, oxyR
LysR substrate binding domain: yafC, yahB, ycdI, yneJ, sotB, ynfL, lrhA, dsdC, yfiE, lysR, yhjC, c4761, oxyR
Oxidation, and LysR substrate binding domain: yafC, lrhA, dsdC, lysR, oxyR
NADH:flavin oxidoreductase / NADH oxidase family, and LysR substrate binding domain: c0408, c0409, c0410, c0411, c0412
Mixed, incl. NAD(P)H-binding , and Serine aminopeptidase, S33: c1801, c1802, c1937, oprR, c1939
DNA binding HTH domain, AraC-type, and MarC family integral membrane protein: araC, ykgA, ykgD, marC, marR, marA, marB, ydiP, ypdC, c4550, yidL, yijO, soxS, soxR, melR, yjiE
Helix_turn_helix, arabinose operon control protein: ykgA, ykgD, ydiP, ypdC, yidL, yjiE
Mixed, incl. MerR-type HTH domain, and Transcriptional regulator MarR-type, conserved site: marR, marA, marB, c4550, soxS, soxR
Solute carrier family 13, and LysR substrate binding domain: c0719, ybhD, ybhH, ybhI, ygfI
Mixed, incl. Pseudouridine synthase, RluC/RluD, and GTP binding domain: crcB, yceQ, rluC, c4811, yihA, c4813, c4814
Mixed, incl. Nucleoside:H+ symporter, and Phosphorylase superfamily: xapR, c2938, xapB, xapA, yfeN
Mixed, incl. Rhamnose metabolism, and Fucose metabolism: aldA, fucO, fucA, c3369, fucP, fucI, fucU, c4282, yiiL, rhaD, rhaA, rhaB, c4854, rhaS, rhaR, rhaT
Rhamnose metabolism: yiiL, rhaD, rhaA, rhaB, rhaS, rhaR, rhaT
Mixed, incl. Fucose metabolism, and Fucose transmembrane transport: aldA, fucO, fucA, c3369, fucP, fucI, fucU
Mixed, incl. Amino acid permease, and NAD dependent epimerase/dehydratase family: yeeF, c2541, yeeY, c2543, yifK
Mixed, incl. LrgA family, and CidB/LrgB family: ybeM, ynfM, asr, c1989, yohJ, yohK, sanA, yeiS, yfcC, c5058, c5060, c5061
LrgA family, and CidB/LrgB family: yohJ, yohK, c5058, c5060, c5061
Mixed, incl. Solute carrier family 13, and Single cache domain 3: ybdS, citG, ybdU, c0703, citF, citE, citC, citA, citB, ygiP, c3811, ttdA, ttdB, ygjE, dctA, c5038, yjdG, yjdH, c5132, yjdI, yjdJ
Mixed, incl. Solute carrier family 13, and Citrate (pro-3S)-lyase activity: ybdS, citG, ybdU, c0703, citF, citE, citC, ygiP, c3811, ttdA, ttdB, ygjE, c5038
Citrate (pro-3S)-lyase activity, and Cytidyltransferase-like domain: citG, ybdU, citF, citE, citC
L(+)-tartrate dehydratase activity, and Solute carrier family 13: ygiP, c3811, ttdA, ttdB, ygjE
Single cache domain 3, and Signal transduction response regulator, citrate/malate metabolism: citA, citB, dctA, yjdG, yjdH
